Organism: Nicoletella semolina. Proteins placed by automatic annotation (unreviewed entries).

Sub-pathway: XMP from IMP
Step 1 of 1: IMP dehydrogenase (EC 1.1.1.205). Genes: guaB (EV693_10327, A0A4R2NAV0)
  IMP + NAD(+) + H2O = XMP + NADH + H(+) [RHEA:11708]

Pathway: XMP biosynthesis via de novo pathway (purine metabolism) in Nicoletella semolina.
